A KEGG organism pathway
Organism: Staphylococcus lugdunensis HKU09-01 (Prokaryotes > Bacteria > Bacilli > Staphylococcus)
The steps and any description are KEGG's general ones. This genome's genes are matched to them by orthology.

Genes:
- SLGD_01596: DNA mismatch repair protein MutS [K03555]
- SLGD_01738: Recombination inhibitory protein MutS2 [K07456]
- SLGD_01595: DNA mismatch repair protein MutL [K03572]
- SLGD_01021: ATP-dependent DNA helicase UvrD/PcrA [K03657; EC 5.6.2.4]
- SLGD_01391: Exodeoxyribonuclease VII large subunit [K03601; EC 3.1.11.6]
- SLGD_01392: Exodeoxyribonuclease VII small subunit [K03602; EC 3.1.11.6]
- SLGD_01285: Single-stranded-DNA-specific exonuclease recJ [K07462; EC 3.1.-.-]
- SLGD_00926: Single-stranded DNA-binding protein [K03111]
- SLGD_02276: Single-stranded DNA-binding protein, phage associated [K03111]
- SLGD_02492: Single-stranded DNA-binding protein [K03111]
- SLGD_01227: DNA polymerase III alpha subunit [K02337; EC 2.7.7.7]
- SLGD_01630: DNA polymerase III alpha subunit [K03763; EC 2.7.7.7]
- SLGD_02547: DNA polymerase III beta subunit [K02338; EC 2.7.7.7]
- SLGD_02437: DNA polymerase III subunits gamma and tau [K02343; EC 2.7.7.7]
- SLGD_01328: DNA polymerase III delta subunit [K02340; EC 2.7.7.7]
- SLGD_02424: DNA polymerase III delta prime subunit [K02341; EC 2.7.7.7]
- SLGD_01034: DNA polymerase III polC-type [K02342; EC 2.7.7.7]
- SLGD_01022: DNA ligase [K01972; EC 6.5.1.2]

The pathway described above: Mismatch repair - Staphylococcus lugdunensis HKU09-01
KEGG pathway slg03430
Class: Genetic Information Processing > Replication and repair

DNA mismatch repair (MMR) is a highly conserved biological pathway that plays a key role in maintaining genomic stability. MMR corrects DNA mismatches generated during DNA replication, thereby preventing mutations from becoming permanent in dividing cells. MMR also suppresses homologous recombination and was recently shown to play a role in DNA damage signaling. Defects in MMR are associated with genome-wide instability, predisposition to certain types of cancer including HNPCC, resistance to certain chemotherapeutic agents, and abnormalities in meiosis and sterility in mammalian systems. The Escherichia coli MMR pathway has been extensively studied and is well characterized. In E. coli, the mismatch-activated MutS-MutL-ATP complex licenses MutH to incise the nearest unmethylated GATC sequence. UvrD and an exonuclease generate a gap. This gap is filled by pol III and DNA ligase. The GATC sites are then methylated by Dam. Several human MMR proteins have been identified based on their homology to E. coli MMR proteins. These include human homologs of MutS and MutL. Although E. coli MutS and MutL proteins are homodimers, human MutS and MutL homologs are heterodimers. The role of hemimethylated dGATC sites as a signal for strand discrimination is not conserved from E. coli to human. Human MMR is presumed to be nick-directed in vivo, and is thought to discriminate daughter and template strands using a strand-specific nick.
